MapMan bin: Photosynthesis > photorespiration > glycerate kinase
Species: Capsicum annuum
Database: MapMan bin assignment (PLAZA 5.0)
Identifier: 1.3.7
Parent bin: Photosynthesis > photorespiration

Genes assigned to this bin (1):
- CAN.G438.45
